XMP biosynthesis via de novo pathway in Corynebacterium yudongzhengii

Class: Purine metabolism. Proteins placed by automatic annotation (unreviewed entries).

Sub-pathway: XMP from IMP
Step 1 of 1: IMP dehydrogenase (EC 1.1.1.205). Genes: guaB (DF222_05330, A0A2U1T6Y2)
  IMP + NAD(+) + H2O = XMP + NADH + H(+) [RHEA:11708]
